TCA cycle, glyoxylate bypass in Candidatus Accumulibacter similis

Genome GCA_013347225.1 (Betaproteobacteria); 2 of 2 orthologous groups present.

- AceA, Isocitrate lyase (COG2224; EC 4.1.3.1): HT579_14565 (QKS30035.1, 432 aa)
- AceB, Malate synthase (COG2225; EC 2.3.3.9): HT579_04545 (QKS28265.1, 532 aa), HT579_10185 (QKS29246.1, 480 aa)
